Ubiquinone biosynthesis in Glarea lozoyensis 74030

Class: Cofactor biosynthesis. Proteins placed by automatic annotation (unreviewed entries).

Member: 4-hydroxy-3-polyprenylbenzoate 5-hydroxylase (EC 1.14.15.45); 2-methoxy-6-polyprenylphenol 4-hydroxylase (EC 1.14.15.46). Genes: COQ6 (M7I_0249, H0ECV4)
  a 4-hydroxy-3-(all-trans-polyprenyl)benzoate + 2 reduced [2Fe-2S]-[ferredoxin] + O2 + 2 H(+) = a 3,4-dihydroxy-5-(all-trans-polyprenyl)benzoate + 2 oxidized [2Fe-2S]-[ferredoxin] + H2O [RHEA:81195]
  a 2-methoxy-6-(all-trans-polyprenyl)phenol + 2 reduced [2Fe-2S]-[ferredoxin] + O2 + 2 H(+) = a 2-methoxy-6-(all-trans-polyprenyl)benzene-1,4-diol + 2 oxidized [2Fe-2S]-[ferredoxin] + H2O [RHEA:81183]
